L-lysine degradation via saccharopine pathway in Hucho hucho

Class: Amino-acid degradation. Proteins placed by automatic annotation (unreviewed entries).

Sub-pathway: glutaryl-CoA from L-lysine
Step 1 of 6: saccharopine dehydrogenase (NAD(+), L-glutamate-forming) (EC 1.5.1.9); saccharopine dehydrogenase (NADP(+), L-lysine-forming) (EC 1.5.1.8). Genes: ENSHHUG00000024167.1 (A0A4W5MJM6)
  L-saccharopine + NAD(+) + H2O = (S)-2-amino-6-oxohexanoate + L-glutamate + NADH + H(+) [RHEA:24520]
  L-saccharopine + NADP(+) + H2O = L-lysine + 2-oxoglutarate + NADPH + H(+) [RHEA:19373]

Not placed at a step:
Other members. Genes: ENSHHUG00000007935.1 (A0A4W5K6W1), ENSHHUG00000024167.1 (A0A4W5MKV3), ENSHHUG00000042810.1 (A0A4W5QG41)
